# Fanconi anemia pathway - Hippoglossus hippoglossus (Atlantic halibut)
KEGG pathway hhip03460
Organism: Hippoglossus hippoglossus (Atlantic halibut) (Eukaryotes > Animals > Fishes > other Teleostei)
The steps and any description are KEGG's general ones. This genome's genes are matched to them by orthology.
Class: Genetic Information Processing > Replication and repair

The Fanconi anemia pathway is required for the efficient repair of damaged DNA, especially interstrand cross-links (ICLs). DNA ICL is directly recognized by FANCM and associated proteins, that recruit the FA core complex. The FA core complex monoubiquitinates FANCD2 and FANCI. The monoubiquitinated FANCD2/FANCI becomes an active form and interacts with a series of DNA repair proteins and facilitates downstream repair pathways. Fanconi anemia is caused by mutations in one of at least 13 FA genes and is characterized by congenital growth abnormalities, bone marrow failure and cancer predisposition.

Interactions and regulation (reference wiring, genes placed by orthology):
- Key: -> activation, -| inhibition, => induced expression, =| repressed expression, --- binding, -+- dissociation, ..> indirect effect, -/- lost interaction, ... state change.
- The complex of atrip + atr phosphorylates fancm, fanca, fancg and fanci
- fancm --- faap24; cenps/cenpx
- faap24 --- telo2
- telo2 -> atr
- atr phosphorylates 117752369 [BRCA1]
- the complex of usp1 + 117778914 [WDR48] -| fancl
- The complex of fancm + fancg + fancl + faap100 + fanca + fancb + ube2t + cenps/cenpx + fancc + faap24 + hes1/hes4/117778185 [HES1] + fance + fancf ubiquitinates fanci and fancd2
- fancd2 -> brca2; fan1
- brca2 -> 117758641 [RAD51]
- fan1 -> the complex of mlh1 + pms2
- the complex of blm + rmi1 + rmi2 + top3a/top3b --- fancm; rpa1 group (rpa1, rpa2, rpa3, 117773856 [RFA1], 117770528 [RFA2])
- brip1 --- the complex of palb2 + brca2
- brip1 -> the complex of mlh1 + pms2
- the complex of palb2 + brca2 -> rad51c

Genes:
- rev3l (117758616): DNA polymerase zeta catalytic subunit [K02350; EC 2.7.7.7]
- top3a (117766224): DNA topoisomerase 3-alpha isoform X1 [K03165; EC 5.6.2.1]
- top3b (117767823): DNA topoisomerase 3-beta-1 [K03165; EC 5.6.2.1]
- polh (117776017): DNA polymerase eta [K03509; EC 2.7.7.7]
- poli (117767575): DNA polymerase iota isoform X1 [K03510; EC 2.7.7.7]
- polk (117767230): DNA polymerase kappa [K03511; EC 2.7.7.7]
- rev1 (117755265): DNA repair protein REV1 isoform X1 [K03515; EC 2.7.7.-]
- 117758641: DNA repair protein RAD51 homolog B isoform X1 [K04482]
- hes1 (117760491): hairy-related 6 [K06054]
- hes4 (117764920): hairy-related 9 isoform X1 [K06054]
- 117778185: transcription factor HES-1-B-like [K06054]
- atr (117756651): serine/threonine-protein kinase ATR isoform X1 [K06640; EC 2.7.11.1]
- rpa1 (117773008): replication protein A 70 kDa DNA-binding subunit [K07466]
- 117773856: replication protein A 70 kDa DNA-binding subunit-like isoform X1 [K07466]
- mlh1 (117775828): DNA mismatch repair protein Mlh1 [K08734]
- brca2 (117772701): breast cancer type 2 susceptibility protein [K08775]
- mus81 (117751857): crossover junction endonuclease MUS81 isoform X1 [K08991; EC 3.1.22.-]
- slx4 (117761423): structure-specific endonuclease subunit SLX4 [K10484]
- 117752369: breast cancer type 1 susceptibility protein homolog isoform X1 [K10605; EC 2.3.2.27]
- fancl (117775401): E3 ubiquitin-protein ligase FANCL isoform X1 [K10606; EC 2.3.2.27]
- 117770528: replication protein A 32 kDa subunit-like [K10739]
- rpa2 (117776539): replication protein A 32 kDa subunit isoform X1 [K10739]
- rpa3 (117771146): replication protein A 14 kDa subunit [K10740]
- ercc4 (117753202): DNA repair endonuclease XPF [K10848; EC 3.1.-.-]
- ercc1 (117754779): DNA excision repair protein ERCC-1 [K10849]
- pms2 (117752430): mismatch repair endonuclease PMS2 [K10858]
- rad51c (117765241): DNA repair protein RAD51 homolog 3 [K10870]
- eme1 (117752390): crossover junction endonuclease EME1 isoform X1 [K10882; EC 3.1.22.-]
- fanca (117763821): Fanconi anemia group A protein isoform X1 [K10888]
- fancb (117755451): Fanconi anemia group B protein [K10889]
- fancc (117767531): Fanconi anemia group C protein isoform X1 [K10890]
- fancd2 (117761776): Fanconi anemia group D2 protein [K10891]
- fance (117764167): Fanconi anemia group E protein isoform X1 [K10892]
- fancf (117762613): Fanconi anemia group F protein [K10893]
- fancg (117767242): Fanconi anemia group G protein [K10894]
- fanci (117763441): Fanconi anemia group I protein [K10895]
- fancm (117756052): Fanconi anemia group M protein isoform X1 [K10896]
- palb2 (117770208): partner and localizer of BRCA2 isoform X1 [K10897]
- faap24 (117763859): Fanconi anemia core complex-associated protein 24 [K10898]
- blm (117763365): Bloom syndrome protein homolog isoform X1 [K10901; EC 5.6.2.4]
- atrip (117761042): ATR-interacting protein [K10905]
- rmi1 (117767213): recQ-mediated genome instability protein 1 isoform X1 [K10990]
- faap100 (117753272): Fanconi anemia core complex-associated protein 100 [K10993]
- telo2 (117752607): telomere length regulation protein TEL2 homolog [K11137]
- cenps (117761618): centromere protein S [K11511]
- usp1 (117759740): ubiquitin carboxyl-terminal hydrolase 1 isoform X1 [K11832; EC 3.4.19.12]
- ube2t (117764031): ubiquitin-conjugating enzyme E2 T isoform X1 [K13960; EC 2.3.2.23]
- slx1b (117779193): structure-specific endonuclease subunit SLX1 [K15078; EC 3.6.1.-]
- cenpx (117765692): centromere protein X isoform X1 [K15360]
- 117778914: WD repeat-containing protein 48 isoform X1 [K15361]
- brip1 (117773397): LOW QUALITY PROTEIN: Fanconi anemia group J protein [K15362; EC 5.6.2.3]
- fan1 (117763806): fanconi-associated nuclease 1 [K15363; EC 3.1.21.-, 3.1.4.1]
- rmi2 (117766519): recQ-mediated genome instability protein 2 [K15365]
- poln (117752219): DNA polymerase nu isoform X1 [K16618; EC 2.7.7.7]
